UDP-alpha-D-glucuronate biosynthesis in Mesitornis unicolor

Class: Nucleotide-sugar biosynthesis. Proteins placed by automatic annotation (unreviewed entries).

Sub-pathway: UDP-alpha-D-glucuronate from UDP-alpha-D-glucose
Step 1 of 1: UDP-glucose 6-dehydrogenase (EC 1.1.1.22). Genes: N332_10404 (A0A091QY87)
  UDP-alpha-D-glucose + 2 NAD(+) + H2O = UDP-alpha-D-glucuronate + 2 NADH + 3 H(+) [RHEA:23596]
